Proteasome - Haliaeetus leucocephalus (bald eagle)
KEGG pathway hle03050
Organism: Haliaeetus leucocephalus (bald eagle) (Eukaryotes > Animals > Birds > Accipitriformes)
The steps and any description are KEGG's general ones. This genome's genes are matched to them by orthology.
Only part of this genome's gene assignments is listed here.
Class: Genetic Information Processing > Folding, sorting and degradation

[Genes]
PSMA1 (104829523): 20S proteasome subunit alpha 6 [K02725; EC 3.4.25.1]
PSMA2 (104840673): 20S proteasome subunit alpha 2 [K02726; EC 3.4.25.1]
PSMA3 (104839505): 20S proteasome subunit alpha 7 [K02727; EC 3.4.25.1]
PSMA4 (104834410): 20S proteasome subunit alpha 3 [K02728; EC 3.4.25.1]
PSMA5 (104842320): 20S proteasome subunit alpha 5 [K02729; EC 3.4.25.1]
PSMA6 (104841773): 20S proteasome subunit alpha 1 [K02730; EC 3.4.25.1]
PSMA7 (104833049): 20S proteasome subunit alpha 4 [K02731; EC 3.4.25.1]
PSMB1 (104828768): 20S proteasome subunit beta 6 [K02732; EC 3.4.25.1]
PSMB2 (104837103): 20S proteasome subunit beta 4 [K02734; EC 3.4.25.1]
PSMB3 (104842889): 20S proteasome subunit beta 3 [K02735; EC 3.4.25.1]
PSMB4 (104831330): 20S proteasome subunit beta 7 [K02736; EC 3.4.25.1]
PSMB5 (104835475): 20S proteasome subunit beta 5 [K02737; EC 3.4.25.1]
104834307: 20S proteasome subunit beta 1 [K02738; EC 3.4.25.1]
PSMB7 (104833807): 20S proteasome subunit beta 2 [K02739; EC 3.4.25.1]
PSMD2 (104835139): 26S proteasome regulatory subunit N1 [K03028]
PSMD4 (104830518): 26S proteasome regulatory subunit N10 [K03029]
PSMD14 (104831835): 26S proteasome regulatory subunit N11 [K03030]
PSMD8 (104831528): 26S proteasome regulatory subunit N12 [K03031]
PSMD1 (104835170): 26S proteasome regulatory subunit N2 [K03032]
PSMD3 (104842906): 26S proteasome regulatory subunit N3 [K03033]
PSMD12 (104838719): 26S proteasome regulatory subunit N5 [K03035]
PSMD11 (104827957): 26S proteasome regulatory subunit N6 [K03036]
PSMD6 (104833908): 26S proteasome regulatory subunit N7 [K03037]
PSMD13 (104832071): 26S proteasome regulatory subunit N9 [K03039]
PSMC2 (104840159): 26S proteasome regulatory subunit T1 [K03061]
PSMC1 (104841968): 26S proteasome regulatory subunit T2 [K03062]
PSMC6 (104839477): 26S proteasome regulatory subunit T4 [K03064]
PSMC3 (104839705): 26S proteasome regulatory subunit T5 [K03065]
PSMC5 (104827969): 26S proteasome regulatory subunit T6 [K03066]
IFNG (104828216): interferon gamma [K04687]
ADRM1 (104833045): 26S proteasome regulatory subunit N13 [K06691]
PSMD9 (104840961): 26S proteasome regulatory subunit N4 [K06693]
PSME3 (104843051): proteasome activator subunit 3 (PA28 gamma) [K06698]
PSME4 (104836339): proteasome activator subunit 4 [K06699]
PSMF1 (104832985): proteasome inhibitor subunit 1 (PI31) [K06700]
SEM1 (104832673): 26 proteasome complex subunit DSS1 [K10881]
POMP (104834977): proteasome maturation protein [K11599]
